# Nucleotide metabolism > pyrimidines > catabolism > pseudouridine catabolic pathway

Organism: Cucumis sativus
Source: MapMan bin assignment (MapMan store resource 536)

Nucleotide metabolism > pyrimidines > catabolism > pseudouridine catabolic pathway > pseudouridine kinase (PUKI) (1):
csav3_7g023300

Nucleotide metabolism > pyrimidines > catabolism > pseudouridine catabolic pathway > pseudouridine monophosphate glycosylase (PUMY) (1):
csav3_1g043140

Identifier: 6.2.4.7
Parent bin: Nucleotide metabolism > pyrimidines > catabolism
Child terms with annotated genes: Nucleotide metabolism > pyrimidines > catabolism > pseudouridine catabolic pathway > pseudouridine kinase (PUKI) (1); Nucleotide metabolism > pyrimidines > catabolism > pseudouridine catabolic pathway > pseudouridine monophosphate glycosylase (PUMY) (1)
